One subsystem of AGORA2 Bifidobacterium pseudocatenulatum ERR1204070, a genome-scale metabolic model of Bifidobacterium pseudocatenulatum ERR1204070, version 2.01: 4 reactions and 2 genes.

1. Myo-inositol-1-phosphate isomerase, EC 5.5.1.4
   1D-myo-inositol 1-phosphate(2-) <-> D-Glucose 6-phosphate  (cytosol)
   Genes: ERR1204070.contigs.RAST.CDS.1095

2. Myo-Inositol 1-Phosphatase, EC 3.1.3.25
   H2O + 1D-myo-inositol 1-phosphate(2-) -> myo-inositol + phosphate  (cytosol)
   Genes: ERR1204070.contigs.RAST.CDS.589

3. Myo-Inositol 3-Phosphatase, EC 3.1.3.25
   H2O + 1D-myo-inositol 3-phosphate(2-) -> myo-inositol + phosphate  (cytosol)
   Genes: ERR1204070.contigs.RAST.CDS.589

4. Myo-Inositol 4-Phosphatase, EC 3.1.3.25
   H2O + 1D-myo-inositol 4-phosphate(2-) -> myo-inositol + phosphate  (cytosol)
   Genes: ERR1204070.contigs.RAST.CDS.589

Genes: ERR1204070.contigs.RAST.CDS.1095, ERR1204070.contigs.RAST.CDS.589

Subsystem: Inositol phosphate metabolism